MapMan bin: Cell cycle organisation > germline development > male germ cell division > regulatory factor (DAZ)
Species: Schrenkiella parvula
Database: MapMan bin assignment (PLAZA 5.0)
Identifier: 13.7.1.2
Parent bin: Cell cycle organisation > germline development > male germ cell division

Genes assigned to this bin (2):
- Sp7g33060
- Sp3g30500
